A KEGG organism pathway
Organism: Polynucleobacter corsicus (Prokaryotes > Bacteria > Betaproteobacteria > Polynucleobacter)
Genes are placed on KEGG's reference pathway by orthology. The organism may not use every step.

[Genes]
* C2747_00010: DNA polymerase III subunit beta [K02338; EC 2.7.7.7]
* C2747_01230: DNA polymerase III subunit delta [K02340; EC 2.7.7.7]
* xseA (C2747_01500): exodeoxyribonuclease VII large subunit [K03601; EC 3.1.11.6]
* dnaE (C2747_02290): DNA polymerase III subunit alpha [K02337; EC 2.7.7.7]
* C2747_02380: DNA polymerase III subunit chi [K02339; EC 2.7.7.7]
* dnaQ (C2747_04285): DNA polymerase III subunit epsilon [K02342; EC 2.7.7.7]
* dnaX (C2747_06235): DNA polymerase III subunit gamma/tau [K02343; EC 2.7.7.7]
* C2747_06245: 3'-5' exonuclease [K10857; EC 3.1.11.-]
* ligA (C2747_07175): NAD-dependent DNA ligase LigA [K01972; EC 6.5.1.2]
* recJ (C2747_07280): single-stranded-DNA-specific exonuclease RecJ [K07462; EC 3.1.-.-]
* C2747_07480: ethanolamine utilization protein [K02342; EC 2.7.7.7]
* xseB (C2747_08645): exodeoxyribonuclease VII small subunit [K03602; EC 3.1.11.6]
* C2747_08690: UvrD-helicase domain-containing protein [K03657; EC 5.6.2.4]
* ssb (C2747_09520): single-stranded DNA-binding protein [K03111]

Name of this pathway: Mismatch repair - Polynucleobacter corsicus
KEGG pathway pcos03430
Class: Genetic Information Processing > Replication and repair

DNA mismatch repair (MMR) is a highly conserved biological pathway that plays a key role in maintaining genomic stability. MMR corrects DNA mismatches generated during DNA replication, thereby preventing mutations from becoming permanent in dividing cells. MMR also suppresses homologous recombination and was recently shown to play a role in DNA damage signaling. Defects in MMR are associated with genome-wide instability, predisposition to certain types of cancer including HNPCC, resistance to certain chemotherapeutic agents, and abnormalities in meiosis and sterility in mammalian systems. The Escherichia coli MMR pathway has been extensively studied and is well characterized. In E. coli, the mismatch-activated MutS-MutL-ATP complex licenses MutH to incise the nearest unmethylated GATC sequence. UvrD and an exonuclease generate a gap. This gap is filled by pol III and DNA ligase. The GATC sites are then methylated by Dam. Several human MMR proteins have been identified based on their homology to E. coli MMR proteins. These include human homologs of MutS and MutL. Although E. coli MutS and MutL proteins are homodimers, human MutS and MutL homologs are heterodimers. The role of hemimethylated dGATC sites as a signal for strand discrimination is not conserved from E. coli to human. Human MMR is presumed to be nick-directed in vivo, and is thought to discriminate daughter and template strands using a strand-specific nick.
